EMBL GEMs Tepidanaerobacter syntrophicus JL: Pyrimidine catabolism
Organism: Tepidanaerobacter syntrophicus JL
3 reactions and 2 genes.
The model file names no subsystems; reactions are grouped by the subsystem or pathway that their identifiers have in BiGG, VMH, KEGG or MetaCyc, so a group may be only a fragment of its pathway.

1. Dihydropyrimidinase (5,6-dihydrouracil), EC 3.5.2.2
   5,6-dihydrouracil + H2O -> H+ + N-Carbamoyl-beta-alanine  (cytosol)
   Genes: WP_059031527.1

2. B-ureidopropionase, EC 3.5.1.6
   2 H+ + H2O + N-Carbamoyl-beta-alanine -> Beta-Alanine + CO2 + Ammonium  (cytosol)

3. Dihydrouracil dehydrogenase (NADP), EC 1.3.1.2
   5,6-dihydrouracil + Nicotinamide adenine dinucleotide phosphate <-> H+ + Nicotinamide adenine dinucleotide phosphate - reduced + Uracil  (cytosol)
   Genes: WP_059032766.1

Genes: WP_059031527.1, WP_059032766.1